Terpenoid backbone biosynthesis - Candidatus Endomicrobiellum trichonymphae Rs-D17 genomovar Ri2008
KEGG pathway rsd00900
Organism: Candidatus Endomicrobiellum trichonymphae Rs-D17 genomovar Ri2008 (Prokaryotes > Bacteria > Elusimicrobiota > Endomicrobiellum)
Derived from the reference map by orthology, which does not show that the pathway is active here.
Class: Metabolism > Metabolism of terpenoids and polyketides

Terpenoids, also known as isoprenoids, are a large class of natural products consisting of isoprene (C5) units. There are two biosynthetic pathways, the mevalonate pathway and the non-mevalonate pathway or the MEP/DOXP pathway, for the terpenoid building blocks: isopentenyl diphosphate (IPP) and dimethylallyl diphosphate (DMAPP). The action of prenyltransferases then generates higher-order building blocks: geranyl diphosphate (GPP), farsenyl diphosphate (FPP), and geranylgeranyl diphosphate (GGPP), which are the precursors of monoterpenoids (C10), sesquiterpenoids (C15), and diterpenoids (C20), respectively. Condensation of these building blocks gives rise to the precursors of sterols (C30) and carotenoids (C40). The MEP/DOXP pathway is absent in higher animals and fungi, but in green plants the MEP/DOXP and mevalonate pathways co-exist in separate cellular compartments. The MEP/DOXP pathway, operating in the plastids, is responsible for the formation of essential oil monoterpenes and linalyl acetate, some sesquiterpenes, diterpenes, and carotenoids and phytol. The mevalonate pathway, operating in the cytosol, gives rise to triterpenes, sterols, and most sesquiterpenes.

[C5 isoprenoid biosynthesis, non-mevalonate pathway (module M00096, partly present)]
1) D-Glyceraldehyde 3-phosphate + Pyruvate <=> 1-Deoxy-D-xylulose 5-phosphate. Pyruvate + D-Glyceraldehyde 3-phosphate <=> 1-Deoxy-D-xylulose 5-phosphate + CO2 (R05636, EC 2.2.1.7). Catalysed by 1-deoxy-D-xylulose-5-phosphate synthase: TGRD_326.
2) 1-Deoxy-D-xylulose 5-phosphate => 2-C-Methyl-D-erythritol 4-phosphate. 2-C-Methyl-D-erythritol 4-phosphate + NADP+ <=> 1-Deoxy-D-xylulose 5-phosphate + NADPH + H+ (R05688, EC 1.1.1.267). Catalysed by 1-deoxy-D-xylulose-5-phosphate reductoisomerase: TGRD_409.
3) 2-C-Methyl-D-erythritol 4-phosphate => 4-(Cytidine 5'-diphospho)-2-C-methyl-D-erythritol. 2-C-Methyl-D-erythritol 4-phosphate + CTP <=> 4-(Cytidine 5'-diphospho)-2-C-methyl-D-erythritol + Diphosphate (R05633, EC 2.7.7.60). Catalysed by 2-C-methyl-D-erythritol 4-phosphate cytidylyltransferase: TGRD_694.
4) 4-(Cytidine 5'-diphospho)-2-C-methyl-D-erythritol => 2-Phospho-4-(cytidine 5'-diphospho)-2-C-methyl-D-erythritol. 4-(Cytidine 5'-diphospho)-2-C-methyl-D-erythritol + ATP <=> 2-Phospho-4-(cytidine 5'-diphospho)-2-C-methyl-D-erythritol + ADP (R05634, EC 2.7.1.148). Catalysed by 4-diphosphocytidyl-2-C-methyl-D-erythritol kinase: TGRD_514.
5) 2-Phospho-4-(cytidine 5'-diphospho)-2-C-methyl-D-erythritol => 2-C-Methyl-D-erythritol 2,4-cyclodiphosphate. 2-Phospho-4-(cytidine 5'-diphospho)-2-C-methyl-D-erythritol <=> 2-C-Methyl-D-erythritol 2,4-cyclodiphosphate + CMP (R05637, EC 4.6.1.12). Catalysed by 2-C-methyl-D-erythritol 2,4-cyclodiphosphate synthase: TGRD_693.
6) 2-C-Methyl-D-erythritol 2,4-cyclodiphosphate => 1-Hydroxy-2-methyl-2-butenyl 4-diphosphate. 2-C-Methyl-D-erythritol 2,4-cyclodiphosphate + 2 Reduced ferredoxin <=> 1-Hydroxy-2-methyl-2-butenyl 4-diphosphate + H2O + 2 Oxidized ferredoxin (R08689, EC 1.17.7.1). Catalysed by (E)-4-hydroxy-3-methylbut-2-enyl-diphosphate synthase: TGRD_410. Alternatively: 1-Hydroxy-2-methyl-2-butenyl 4-diphosphate + H2O + Oxidized flavodoxin <=> 2-C-Methyl-D-erythritol 2,4-cyclodiphosphate + Reduced flavodoxin (R10859, EC 1.17.7.3). Catalysed by (E)-4-hydroxy-3-methylbut-2-enyl-diphosphate synthase: TGRD_410.
7) 1-Hydroxy-2-methyl-2-butenyl 4-diphosphate => Isopentenyl diphosphate. 1-Hydroxy-2-methyl-2-butenyl 4-diphosphate + 2 Reduced ferredoxin + 2 H+ <=> Isopentenyl diphosphate + 2 Oxidized ferredoxin + H2O (R05884, EC 1.17.7.4). Catalysed by 4-hydroxy-3-methylbut-2-en-1-yl diphosphate reductase: TGRD_661.
8) Isopentenyl diphosphate <=> Dimethylallyl diphosphate. Reaction R01123. No gene is listed for this step.

[C10-C20 isoprenoid biosynthesis, bacteria (module M00364, partly present)]
1) Dimethylallyl diphosphate + Isopentenyl diphosphate => Geranyl diphosphate. Dimethylallyl diphosphate + Isopentenyl diphosphate <=> Diphosphate + Geranyl diphosphate (R01658, EC 2.5.1.1). Catalysed by geranylgeranyl diphosphate synthase, type II: TGRD_325.
2) Geranyl diphosphate + Isopentenyl diphosphate => trans,trans-Farnesyl diphosphate. Geranyl diphosphate + Isopentenyl diphosphate <=> Diphosphate + trans,trans-Farnesyl diphosphate (R02003, EC 2.5.1.10). Catalysed by geranylgeranyl diphosphate synthase, type II: TGRD_325.
3) trans,trans-Farnesyl diphosphate + Isopentenyl diphosphate => Geranylgeranyl diphosphate. trans,trans-Farnesyl diphosphate + Isopentenyl diphosphate <=> Diphosphate + Geranylgeranyl diphosphate (R02061, EC 2.5.1.29). Catalysed by geranylgeranyl diphosphate synthase, type II: TGRD_325.

[Further reactions]
1-Hydroxy-2-methyl-2-butenyl 4-diphosphate => Dimethylallyl diphosphate. Dimethylallyl diphosphate + 2 Oxidized ferredoxin + H2O <=> 1-Hydroxy-2-methyl-2-butenyl 4-diphosphate + 2 Reduced ferredoxin + 2 H+ (R08210, EC 1.17.7.4). Catalysed by 4-hydroxy-3-methylbut-2-en-1-yl diphosphate reductase: TGRD_661.
trans,trans-Farnesyl diphosphate => di-trans,poly-cis-Undecaprenyl diphosphate. trans,trans-Farnesyl diphosphate + 8 Isopentenyl diphosphate <=> di-trans,poly-cis-Undecaprenyl diphosphate + 8 Diphosphate (R06447, EC 2.5.1.31). Catalysed by undecaprenyl diphosphate synthase: TGRD_407.
S-Farnesyl protein => Protein C-terminal S-farnesyl-L-cysteine. S-Farnesyl protein + H2O <=> Protein C-terminal S-farnesyl-L-cysteine + Peptide (R09845, EC 3.4.24.84). Catalysed by STE24 endopeptidase: TGRD_346.

[Compounds on the reference map, across all species]
Pyruvate; Acetyl-CoA; D-Glyceraldehyde 3-phosphate; Isopentenyl diphosphate; Dimethylallyl diphosphate; Acetoacetyl-CoA; Geranyl diphosphate; Geranylgeranyl diphosphate; (S)-3-Hydroxy-3-methylglutaryl-CoA; (R)-Mevalonate; trans,trans-Farnesyl diphosphate; (R)-5-Phosphomevalonate; (2E,6E)-Farnesol; (R)-5-Diphosphomevalonate; all-trans-Hexaprenyl diphosphate; cis-1,4-Polyisoprene; 2-trans,6-trans-Farnesal; all-trans-Nonaprenyl diphosphate; all-trans-Octaprenyl diphosphate; all-trans-Heptaprenyl diphosphate; Protein C-terminal S-farnesyl-L-cysteine; di-trans,poly-cis-Undecaprenyl diphosphate; Protein C-terminal S-farnesyl-L-cysteine methyl ester; Phytyl diphosphate; ditrans,polycis-Polyprenyl diphosphate; Polyprenol; 2-C-Methyl-D-erythritol 4-phosphate; 4-(Cytidine 5'-diphospho)-2-C-methyl-D-erythritol; 2-Phospho-4-(cytidine 5'-diphospho)-2-C-methyl-D-erythritol; 1-Deoxy-D-xylulose 5-phosphate; 2-C-Methyl-D-erythritol 2,4-cyclodiphosphate; 1-Hydroxy-2-methyl-2-butenyl 4-diphosphate; Isoprene; 2-cis,6-trans-Farnesyl diphosphate; all-trans-Decaprenyl diphosphate; trans,octacis-Decaprenyl diphosphate; Farnesylcysteine; 2-cis,6-cis-Farnesyl diphosphate; tritrans,heptacis-Undecaprenyl diphosphate; trans,polycis-Polyprenyl diphosphate; S-Farnesyl protein; trans,trans-Farnesyl phosphate; Isopentenyl phosphate; (R)-Mevalonate 3-phosphate; (R)-Mevalonate 3,5-bisphosphate; trans-Anhydromevalonate 5-phosphate

[Related pathways]
Glycolysis / Gluconeogenesis; Cysteine and methionine metabolism
